Protein digestion and absorption - Phocoena sinus (vaquita)
KEGG pathway psiu04974
Organism: Phocoena sinus (vaquita) (Eukaryotes > Animals > Mammals > Artiodactyla)
Derived from the reference map by orthology, which does not show that the pathway is active here.
Class: Organismal Systems > Digestive system

Protein is a dietary component essential for nutritional homeostasis in humans. Normally, ingested protein undergoes a complex series of degradative processes following the action of gastric, pancreatic and small intestinal enzymes. The result of this proteolytic activity is a mixture of amino acids and small peptides. Amino acids (AAs) are transported into the enterocyte (intestinal epithelial cell) by a variety of AA transporters that are specific for cationic (basic) AA, neutral AA, and anionic (acidic) AA. Small peptides are absorbed into enterocytes by the PEPT1 transporter. Inside enterocytes peptides are hydrolyzed, and the resulting amino acids are released together with those absorbed by AA transporters into blood via multiple, basolateral, AA transporters. Hydrolysis-resistant peptides, however, are transported out of the cells by a basolateral peptide transporter that has not been identified molecularly.

Interactions and regulation (reference wiring, genes placed by orthology)
* Hydrochloric acid activates 116757831 [PGA]/116757853 [PGA]/116757859 [PGA].

Genes
* DPP4 (116756563): dipeptidyl peptidase 4 isoform X1 [K01278; EC 3.4.14.5]
* PRCP (116758195): lysosomal Pro-X carboxypeptidase isoform X1 [K01285; EC 3.4.16.2]
* CPB1 (116753196): carboxypeptidase B [K01291; EC 3.4.17.2]
* CPA2 (116759123): LOW QUALITY PROTEIN: carboxypeptidase A2 [K01298; EC 3.4.17.15]
* CPB2 (116742987): carboxypeptidase B2 [K01300; EC 3.4.17.20]
* CTRB2 (116743430): chymotrypsinogen B2 isoform X1 [K01310; EC 3.4.21.1]
* 116744283: chymotrypsinogen 2 [K01310; EC 3.4.21.1]
* 116744761: chymotrypsinogen B-like [K01310; EC 3.4.21.1]
* 116759203: LOW QUALITY PROTEIN: trypsin-like [K01312; EC 3.4.21.4]
* 116739941: chymotrypsin-like elastase family member 3B [K01345; EC 3.4.21.70]
* 116753406: LOW QUALITY PROTEIN: chymotrypsin-like elastase family member 2A [K01346; EC 3.4.21.71]
* MME (116753358): neprilysin isoform X1 [K01389; EC 3.4.24.11]
* MEP1A (116762282): LOW QUALITY PROTEIN: meprin A subunit alpha [K01395; EC 3.4.24.18]
* FXYD2 (116758154): sodium/potassium-transporting ATPase subunit gamma isoform X1 [K01538]
* ATP1A1 (116738896): sodium/potassium-transporting ATPase subunit alpha-1 isoform X1 [K01539; EC 7.2.2.13]
* ATP1A2 (116742064): sodium/potassium-transporting ATPase subunit alpha-2 [K01539; EC 7.2.2.13]
* ATP1A3 (116744406): sodium/potassium-transporting ATPase subunit alpha-3 isoform X1 [K01539; EC 7.2.2.13]
* 116755861: LOW QUALITY PROTEIN: sodium/potassium-transporting ATPase subunit alpha-4-like [K01539; EC 7.2.2.13]
* ATP1B2 (116746443): sodium/potassium-transporting ATPase subunit beta-2 isoform X1 [K01540]
* ATP1B4 (116747669): protein ATP1B4 isoform X1 [K01540]
* ATP1B3 (116753189): sodium/potassium-transporting ATPase subunit beta-3 isoform X1 [K01540]
* 116758266: LOW QUALITY PROTEIN: sodium/potassium-transporting ATPase subunit beta-3-like [K01540]
* KCNE3 (116758125): potassium voltage-gated channel Isk-related subfamily E member 3 [K04897]
* 116760427: potassium voltage-gated channel Isk-related subfamily E member 3 [K04897]
* KCNK5 (116762714): potassium channel subfamily K member 5 [K04916]
* KCNQ1 (116757840): potassium voltage-gated channel subfamily KQT member 1 isoform X1 [K04926]
* KCNN4 (116744430): potassium intermediate/small conductance calcium-activated channel subfamily N member 4 [K04945]
* KCNJ13 (116756508): potassium inwardly-rectifying channel subfamily J member 13 [K05006]
* SLC6A19 (116752227): sodium-dependent neutral amino acid transporter B(0)AT1 isoform X1 [K05334]
* SLC1A1 (116755943): solute carrier family 1 (neuronal/epithelial high affinity glutamate transporter), member 1 [K05612]
* SLC1A5 (116743901): solute carrier family 1 (neutral amino acid transporter), member 5 [K05616]
* SLC8A2 (116744196): sodium/calcium exchanger 2 isoform X1 [K05849]
* SLC8A3 (116749836): sodium/calcium exchanger 3 isoform X1 [K05849]
* SLC8A1 (116763940): sodium/calcium exchanger 1 isoform X1 [K05849]
* 116757831: pregnancy-associated glycoprotein 2-like [K06002; EC 3.4.23.1]
* 116757853: pregnancy-associated glycoprotein 2-like [K06002; EC 3.4.23.1]
* 116757859: pepsin A-like [K06002; EC 3.4.23.1]
* COL1A1 (116745191): collagen alpha-1(I) chain isoform X1 [K06236]
* COL1A2 (116759245): collagen alpha-2(I) chain isoform X1 [K06236]
* COL4A2 (116743163): collagen alpha-2(IV) chain [K06237]
* COL4A1 (116743164): collagen alpha-1(IV) chain [K06237]
* COL4A5 (116747864): collagen alpha-5(IV) chain isoform X1 [K06237]
* COL4A6 (116748067): collagen alpha-6(IV) chain isoform X1 [K06237]
* COL4A4 (116756400): collagen alpha-4(IV) chain isoform X1 [K06237]
* COL4A3 (116756805): collagen alpha-3(IV) chain [K06237]
* COL6A2 (116752834): LOW QUALITY PROTEIN: collagen alpha-2(VI) chain [K06238]
* COL6A5 (116753029): LOW QUALITY PROTEIN: collagen alpha-5(VI) chain [K06238]
* COL6A6 (116753030): collagen alpha-6(VI) chain [K06238]
* COL6A1 (116753075): collagen alpha-1(VI) chain [K06238]
* COL6A3 (116756922): collagen alpha-3(VI) chain isoform X1 [K06238]
* SLC3A2 (116757871): 4F2 cell-surface antigen heavy chain [K06519]
* COL18A1 (116753404): collagen alpha-1(XVIII) chain isoform X1 [K06823]
* COL17A1 (116741399): collagen type XVII alpha [K07603]
* COL9A3 (116739831): collagen alpha-3(IX) chain [K08131]
* COL9A2 (116743487): collagen alpha-2(IX) chain [K08131]
* COL9A1 (116763458): collagen alpha-1(IX) chain isoform X1 [K08131]
* COL12A1 (116763231): collagen type XII alpha [K08132]
* COL14A1 (116742580): collagen type XIV alpha [K08133]
* COL15A1 (116756023): collagen type XV alpha [K08135]
* SLC16A10 (116763656): MFS transporter, MCT family, solute carrier family 16 (monocarboxylic acid transporters), member 10 [K08187]
* MEP1B (116739028): meprin A subunit beta [K08606; EC 3.4.24.63]
* CPA1 (116759397): carboxypeptidase A1 [K08779; EC 3.4.17.1]
* CPA3 (116753315): LOW QUALITY PROTEIN: mast cell carboxypeptidase A [K08780; EC 3.4.17.1]
* CTRL (116744751): chymotrypsin-like protease [K09632; EC 3.4.21.-]
* ACE2 (116747656): angiotensin-converting enzyme 2 isoform X1 [K09708; EC 3.4.17.23]
* SLC9A3 (116752340): solute carrier family 9 (sodium/hydrogen exchanger), member 3 [K12040]
* SLC7A8 (116749657): solute carrier family 7 (L-type amino acid transporter), member 8 [K13781]
* SLC7A7 (116748956): solute carrier family 7 (L-type amino acid transporter), member 7 [K13867]
* SLC7A9 (116744518): solute carrier family 7 (L-type amino acid transporter), member 9/15 [K13868]
* SLC15A1 (116742972): solute carrier family 15 (oligopeptide transporter), member 1 [K14206]
* SLC38A2 (116760992): solute carrier family 38 (sodium-coupled neutral amino acid transporter), member 2 [K14207]
* XPNPEP2 (116748094): xaa-Pro aminopeptidase 2 isoform X1 [K14208; EC 3.4.11.9]
* SLC36A2 (116752135): solute carrier family 36 (proton-coupled amino acid transporter) [K14209]
* SLC36A1 (116752136): solute carrier family 36 (proton-coupled amino acid transporter) [K14209]
* SLC36A4 (116757729): solute carrier family 36 (proton-coupled amino acid transporter) [K14209]
* SLC3A1 (116764179): neutral and basic amino acid transport protein rBAT [K14210]
* ELN (116740290): elastin [K14211]
* COL13A1 (116741505): collagen type XIII alpha [K16617]
* COL7A1 (116762555): collagen type VII alpha [K16628]
* COL21A1 (116762226): collagen type XXI alpha [K16629]
* COL22A1 (116742256): collagen type XXII alpha [K16630]
* COL10A1 (116763454): collagen type X alpha [K19479]
* COL2A1 (116760999): collagen alpha-1(II) chain [K19719]
* COL3A1 (116757129): collagen alpha-1(III) chain isoform X1 [K19720]
* COL11A1 (116747441): collagen type V/XI/XXIV/XXVII, alpha [K19721]
* COL5A3 (116752148): collagen type V/XI/XXIV/XXVII, alpha [K19721]
* COL5A1 (116755243): collagen type V/XI/XXIV/XXVII, alpha [K19721]
* COL27A1 (116755249): collagen type V/XI/XXIV/XXVII, alpha [K19721]
* COL5A2 (116756912): collagen type V/XI/XXIV/XXVII, alpha [K19721]
* COL24A1 (116759210): collagen type V/XI/XXIV/XXVII, alpha [K19721]
* COL11A2 (116761742): collagen type V/XI/XXIV/XXVII, alpha [K19721]
* COL8A1 (116752973): collagen type VIII alpha [K23455]
* COL8A2 (116764988): collagen type VIII alpha [K23455]
* COL16A1 (116761660): collagen type XVI alpha [K24339]
* COL19A1 (116763337): collagen type XIX alpha [K24340]
* COL23A1 (116752321): collagen type XXIII alpha [K24355]
* COL25A1 (116754506): collagen type XXV alpha [K24356]
* COL20A1 (116739815): collagen type XX alpha [K24357]
* COL26A1 (116739483): collagen type XXVI alpha (EMI domain-containing protein 2) [K24358]
